A KEGG organism pathway
Organism: Actinomyces oris (Prokaryotes > Bacteria > Actinomycetota > Actinomyces)
Genes are placed on KEGG's reference pathway by orthology. The organism may not use every step.

Genes:
AXE84_08625: ATP-dependent DNA helicase [K03657; EC 5.6.2.4]
AXE84_08690: ATP-dependent DNA helicase [K03657; EC 5.6.2.4]
AXE84_08405: ATP-dependent DNA helicase PcrA [K03657; EC 5.6.2.4]
AXE84_02920: exodeoxyribonuclease VII large subunit [K03601; EC 3.1.11.6]
AXE84_02925: exodeoxyribonuclease VII small subunit [K03602; EC 3.1.11.6]
AXE84_00720: single-stranded DNA-binding protein [K03111]
AXE84_04880: single-stranded DNA-binding protein [K03111]
AXE84_09675: DNA polymerase III subunit alpha [K02337; EC 2.7.7.7]
AXE84_05010: DNA polymerase III subunit beta [K02338; EC 2.7.7.7]
AXE84_04045: hypothetical protein [K02343; EC 2.7.7.7]
AXE84_12190: DNA polymerase III subunit delta [K02340; EC 2.7.7.7]
AXE84_03585: DNA polymerase III subunit delta' [K02341; EC 2.7.7.7]
AXE84_11830: DNA polymerase III subunit epsilon [K02342; EC 2.7.7.7]
AXE84_01825: DNA polymerase III subunit epsilon [K02342; EC 2.7.7.7]
AXE84_03315: DNA polymerase III subunit epsilon [K02342; EC 2.7.7.7]

The pathway described above: Mismatch repair - Actinomyces oris
KEGG pathway aos03430
Class: Genetic Information Processing > Replication and repair
